Castellaniella ginsengisoli 153920

Carbohydrate-active enzymes of this genome, by CAZy family (locus or protein name [GenBank protein]).
Taxonomy ID: 546114
Lineage: cellular organisms; Bacteria; Pseudomonadati; Pseudomonadota; Betaproteobacteria; Burkholderiales; Alcaligenaceae; Castellaniella
Glycoside Hydrolases (GH) in 20 proteins; GlycosylTransferases (GT) in 40 proteins; Carbohydrate Esterases (CE) in 3 proteins; Carbohydrate-Binding Modules (CBM) in 5 proteins

GH3
  ABRY99_06290 (NagZ) [XDJ43167.1]
GH13
  ABRY99_11320 (TreY) [XDJ41520.1]
  ABRY99_09460 (TreS) [XDJ41178.1]
GH23
  ABRY99_03105 [XDJ42580.1]
  ABRY99_12305 [XDJ41698.1]
GH23+CBM50+CBM50
  ABRY99_00560 [XDJ42102.1]
GH31
  ABRY99_13540 [XDJ41925.1]
GH73
  ABRY99_09970 (FlgJ) [XDJ41275.1]
GH77
  ABRY99_09445 (MalQ) [XDJ41175.1]
GH102
  ABRY99_00215 [XDJ42038.1]
GH103
  ABRY99_06210 (MltB) [XDJ43151.1]
GHnc
  ABRY99_12955 [XDJ41822.1]
  ABRY99_03625 [XDJ42679.1]
  ABRY99_08635 (MltG) [XDJ41022.1]
GHnc+GH13
  ABRY99_09465 [XDJ41179.1]
GT2
  ABRY99_10465 [XDJ41361.1]
  ABRY99_01160 [XDJ42210.1]
  ABRY99_11875 [XDJ41622.1]
  ABRY99_09050 [XDJ41100.1]
  ABRY99_11345 [XDJ41525.1]
  ABRY99_00405 (PgaC) [XDJ42076.1]
  ABRY99_12535 [XDJ41741.1]
  ABRY99_11230 [XDJ41502.1]
GT2+GT2
  ABRY99_09080 [XDJ41106.1]
GT2+GT2+GTnc
  ABRY99_09075 [XDJ41105.1]
GT4
  ABRY99_11220 [XDJ41500.1]
  ABRY99_13365 [XDJ43417.1]
  ABRY99_10455 [XDJ41359.1]
  ABRY99_13360 [XDJ41895.1]
  ABRY99_02840 [XDJ42529.1]
  ABRY99_10475 [XDJ41363.1]
  ABRY99_01165 [XDJ42211.1]
  ABRY99_01155 [XDJ42209.1]
  ABRY99_13350 [XDJ43416.1]
  ABRY99_01235 [XDJ42225.1]
  ABRY99_11245 [XDJ41505.1]
  ABRY99_10450 [XDJ41358.1]
GT5
  ABRY99_11260 (GlgA) [XDJ41508.1]
GT9
  ABRY99_11225 [XDJ41501.1]
  ABRY99_10440 (fragment) [XDJ43391.1]
  ABRY99_02850 (WaaC) [XDJ42531.1]
GT19
  ABRY99_08565 (LpxB) [XDJ41008.1]
GT25
  ABRY99_10480 [XDJ41364.1]
GT28
  ABRY99_13620 (MurG) [XDJ41941.1]
GT30
  ABRY99_02855 [XDJ42532.1]
GT51
  ABRY99_02630 [XDJ42491.1]
  ABRY99_00770 (MtgA) [XDJ42140.1]
GT104
  ABRY99_11040 (EarP) [XDJ43397.1]
GT107+GT107
  ABRY99_06910 (fragment) [XDJ43277.1]
GT119
  ABRY99_13625 (FtsW) [XDJ41942.1]
  ABRY99_00925 (RodA) [XDJ42170.1]
GT121
  ABRY99_01285 [XDJ42235.1]
GT140
  ABRY99_06885 (fragment) [XDJ43274.1]
GTnc
  ABRY99_06915 [XDJ43278.1]
CE4
  ABRY99_07110 (PuuE) [XDJ40739.1]
CE4+GH153
  ABRY99_00400 (PgaB) [XDJ42075.1]
CE11
  ABRY99_13590 (LpxC) [XDJ41935.1]
CBM48+GH13
  ABRY99_09455 (GlgB) [XDJ41177.1]
  ABRY99_11315 (TreZ) [XDJ41519.1]
  ABRY99_09450 (GlgX) [XDJ41176.1]
CBM50
  ABRY99_07565 [XDJ40821.1]